Organism: Perkinsus marinus ATCC 50983. Proteins placed by automatic annotation (unreviewed entries).

Sub-pathway: acetyl-CoA from acetate
Step 1 of 2: acetate kinase (EC 2.7.2.1). Genes: Pmar_PMAR006974 (C5KJY4), Pmar_PMAR018530 (C5L028)
  acetate + ATP = acetyl phosphate + ADP [RHEA:11352]

Pathway: acetyl-CoA biosynthesis (metabolic intermediate biosynthesis) in Perkinsus marinus ATCC 50983.
